Organism: Homo sapiens

Components:
TSPAN11 (Tetraspanin-11, UniProt A1L157)
POMC (Pro-opiomelanocortin, UniProt P01189)

hu.MAP: huMAP3_01085.1
Evidence: machine learning method evidence used in automatic assertion (ECO:0008004)

Complex: Predicted complex POMC-TSPAN11
Complex Portal accession: CPX-20882